Organism: Cyprinus carpio carpio. Proteins placed by automatic annotation (unreviewed entries).

Member: 17beta-estradiol 17-dehydrogenase (EC 1.1.1.62). Genes: ENSCCRG00000034106.2 (A0A8C1DJ96)
  17beta-estradiol + NADP(+) = estrone + NADPH + H(+) [RHEA:24616]
  17beta-estradiol + NAD(+) = estrone + NADH + H(+) [RHEA:24612]

Pathway: estrogen biosynthesis (steroid biosynthesis) in Cyprinus carpio carpio.
